Pathway: Sulfur relay system - Campylobacter novaezeelandiae
KEGG pathway cnv04122
Organism: Campylobacter novaezeelandiae (Prokaryotes > Bacteria > Campylobacterota > Campylobacter)
Projected from a reference pathway through KEGG orthologs, so not all of it need apply to this organism.
Only part of this genome's gene assignments is listed here.
Class: Genetic Information Processing > Folding, sorting and degradation

[Interactions and regulation (reference wiring, genes placed by orthology)]
- moaD activates moaE.
- thiS activates thiFIII.

[Genes]
- mnmA (CNZW441b_0052): tRNA U34 2-thiouridylase [K00566; EC 2.8.1.13]
- CNZW441b_0445: tRNA U34 2-thiouridine synthase, MnmA family [K00566; EC 2.8.1.13]
- thiFIII (CNZW441b_1030): ThiS adenylyltransferase (ThiS-like domain) [K03148; EC 2.7.7.73]
- thiS (CNZW441b_1031): sulfur carrier protein [K03154]
- moaE (CNZW441b_1449): molybdopterin synthase, catalytic subunit [K03635; EC 2.8.1.12]
- moaD (CNZW441b_1448): sulfur-carrier protein [K03636]
- moaC (CNZW441b_0309): cyclic pyranopterin monophosphate synthase [K03637; EC 4.6.1.17]
- moaA (CNZW441b_0220): GTP 3',8'-cyclase [K03639; EC 4.1.99.22]
- mogA (CNZW441b_0746): molybdopterin adenylyltransferase [K03831; EC 2.7.7.75]
- iscS (CNZW441b_0316): cysteine desulfurase [K04487; EC 2.8.1.7]
